Lipid metabolism > lipid trafficking
Lactuca sativa, MapMan bin assignment (PLAZA 5.0)

Identifier: 5.8
Parent bin: Lipid metabolism
Child terms with annotated genes: Lipid metabolism > lipid trafficking > endoplasmic reticulum-plasma membrane lipid transfer (7); Lipid metabolism > lipid trafficking > endoplasmic reticulum-plastid lipid transfer (33); Lipid metabolism > lipid trafficking > fatty acid export protein (FAX) (3); Lipid metabolism > lipid trafficking > peroxisomal fatty acid transporter (PXA1) (1); Lipid metabolism > lipid trafficking > fatty acid transporter (ABCA) (2)

Lipid metabolism > lipid trafficking > endoplasmic reticulum-plasma membrane lipid transfer (7):
Lsat_1_v5_gn_3_46701, Lsat_1_v5_gn_0_1300, Lsat_1_v5_gn_8_30100, Lsat_1_v5_gn_6_30941, Lsat_1_v5_gn_7_12200, Lsat_1_v5_gn_3_126481, Lsat_1_v5_gn_8_20341

Lipid metabolism > lipid trafficking > endoplasmic reticulum-plastid lipid transfer (33):
- Lsat_1_v5_gn_0_10620
- Lsat_1_v5_gn_0_12940
- Lsat_1_v5_gn_1_22801
- Lsat_1_v5_gn_1_35820
- Lsat_1_v5_gn_1_40001
- Lsat_1_v5_gn_1_5881
- Lsat_1_v5_gn_1_91820
- Lsat_1_v5_gn_2_100200
- Lsat_1_v5_gn_2_67020
- Lsat_1_v5_gn_3_102740
- Lsat_1_v5_gn_3_109720
- Lsat_1_v5_gn_3_15521
- Lsat_1_v5_gn_3_16240
- Lsat_1_v5_gn_3_22421
- Lsat_1_v5_gn_3_67441
- Lsat_1_v5_gn_4_135000
- Lsat_1_v5_gn_4_139461
- Lsat_1_v5_gn_4_17140
- Lsat_1_v5_gn_4_34040
- Lsat_1_v5_gn_4_8120
- Lsat_1_v5_gn_4_94861
- Lsat_1_v5_gn_5_152040
- Lsat_1_v5_gn_5_37840
- Lsat_1_v5_gn_5_44941
- Lsat_1_v5_gn_7_110961
- Lsat_1_v5_gn_7_69161
- Lsat_1_v5_gn_7_97340
- Lsat_1_v5_gn_8_128321
- Lsat_1_v5_gn_8_161180
- Lsat_1_v5_gn_8_162521
- Lsat_1_v5_gn_8_3761
- Lsat_1_v5_gn_8_37961
- Lsat_1_v5_gn_9_25041

Lipid metabolism > lipid trafficking > fatty acid export protein (FAX) (3):
- Lsat_1_v5_gn_7_108760
- Lsat_1_v5_gn_8_110501
- Lsat_1_v5_gn_5_161180

Lipid metabolism > lipid trafficking > peroxisomal fatty acid transporter (PXA1) (1):
Lsat_1_v5_gn_8_1020

Lipid metabolism > lipid trafficking > fatty acid transporter (ABCA) (2):
Lsat_1_v5_gn_1_10641, Lsat_1_v5_gn_1_11021
